EMBL GEMs Sulfitobacter donghicola DSW 25 KCTC 12864 JCM 14565: Carbohydrates and related molecules
Organism: Sulfitobacter donghicola DSW 25 KCTC 12864 JCM 14565
4 reactions and 2 genes.
The model file names no subsystems; reactions are grouped by the subsystem or pathway that their identifiers have in BiGG, VMH, KEGG or MetaCyc, so a group may be only a fragment of its pathway.

reaction | equation | compartment | EC | gene rule | PMID
ALDD3: Aldehyde dehydrogenase  propanal  NAD | H2O + NAD+ + Propanal => 2 H+ + NADH + Propionate (n-C3:0) | cytosol | - | WP_025058739.1 | -
GLXCBL: Glyoxalate carboligase | 2 Glyoxylate + H+ => CO2 + 2 Hydroxy 3 oxopropanoate | cytosol | 4.1.1.47 | - | -
HOXPRx: 2 hydroxy 3 oxopropionate reductase  NAD | (R)-Glycerate + NAD+ <=> H+ + NADH + 2 Hydroxy 3 oxopropanoate | cytosol | 1.1.1, 1.1.1.60 | WP_025060721.1 | -
MCA: Methyl cis aconitase | 2-Methylcitrate <=> Methylisocitrate | cytosol | - | - | -

Genes: WP_025058739.1, WP_025060721.1